Purine metabolism in Companilactobacillus futsaii
Subsystem of Lactobacillus futsaii JCM 17355 (Tjmoutinho/Lactobacillus), a genome-scale metabolic model of Companilactobacillus futsaii. It holds 38 reactions and 34 genes.
The model file names no subsystems; reactions are grouped by the subsystem or pathway that their identifiers have in BiGG, VMH, KEGG or MetaCyc, so a group may be only a fragment of its pathway.

reaction | equation | compartment | EC | gene rule | PMID
ATP phosphohydrolase (protein-secreting) | H2O + ATP → ADP + Phosphate + H+ | cytosol | 3.6.1.15, 3.6.1.3, 3.6.1.5 | 1423818_._3_._peg_._1181 or 1423818_._3_._peg_._647 | -
guanosine-3',5'-bis(diphosphate) 3'-diphosphohydrolase | H2O + Guanosine 3',5'-bis(diphosphate) → PPi + GDP | cytosol | 3.1.7.2 | 1423818_._3_._peg_._2080 | -
ATP:AMP phosphotransferase | ATP + AMP + H+ ⇌ 2 ADP | cytosol | 2.7.4.3 | 1423818_._3_._peg_._874 | -
Adenine aminohydrolase | H2O + H+ + Adenine → NH3 + HYXN | cytosol | 3.5.4.2 | 1423818_._3_._peg_._2420 | -
IMP:diphosphate phospho-D-ribosyltransferase | PRPP + HYXN → PPi + H+ + IMP | cytosol | 2.4.2.8 | 1423818_._3_._peg_._838 | -
IMP:L-aspartate ligase (GDP-forming) | GTP + L-Aspartate + IMP → Phosphate + GDP + 2 H+ + Adenylosuccinate | cytosol | 6.3.4.4 | 1423818_._3_._peg_._2396 | -
N6-(1,2-dicarboxyethyl)AMP AMP-lyase (fumarate-forming) | Adenylosuccinate ⇌ AMP + Fumarate | cytosol | 4.3.2.2 | 1423818_._3_._peg_._2150 or 1423818_._3_._peg_._2150 | -
1-(5'-Phosphoribosyl)-5-amino-4-(N-succinocarboxamide)-imidazole AMP-lyase | SAICAR ⇌ H+ + Fumarate + AICAR | cytosol | 4.3.2.2 | 1423818_._3_._peg_._2150 or 1423818_._3_._peg_._2150 | -
10-Formyltetrahydrofolate:5'-phosphoribosyl-5-amino-4-imidazolecarboxamide formyltransferase | 10-Formyltetrahydrofolate + AICAR ⇌ Tetrahydrofolate + FAICAR | cytosol | 2.1.2.3 | 1423818_._3_._peg_._1295 and 1423818_._3_._peg_._1295 | -
10-Formyltetrahydrofolate:5'-phosphoribosylglycinamide formyltransferase | 10-Formyltetrahydrofolate + GAR ⇌ H+ + Tetrahydrofolate + N-Formyl-GAR | cytosol | 2.1.2.2 | 1423818_._3_._peg_._1296 or 1423818_._3_._peg_._1296 | -
5'-Phosphoribosylformylglycinamide:L-glutamine amido-ligase (ADP-forming) | H2O + ATP + L-Glutamine + N-Formyl-GAR → ADP + Phosphate + L-Glutamate + H+ + 5'-Phosphoribosylformylglycinamidine | cytosol | 6.3.5.3 | 1423818_._3_._peg_._1299 and 1423818_._3_._peg_._1300 | -
2-(Formamido)-N1-(5-phosphoribosyl)acetamidine cyclo-ligase (ADP-forming) | ATP + 5'-Phosphoribosylformylglycinamidine ⇌ ADP + Phosphate + H+ + AIR | cytosol | 6.3.3.1 | 1423818_._3_._peg_._1297 or 1423818_._3_._peg_._1297 | -
IMP 1,2-hydrolase (decyclizing) | H2O + IMP ⇌ FAICAR | cytosol | 2.1.2.3, 3.5.4.10 | 1423818_._3_._peg_._1295 and 1423818_._3_._peg_._1295 | -
IMP:NAD+ oxidoreductase | H2O + NAD + IMP ⇌ NADH + H+ + XMP | cytosol | 1.1.1.205 | 1423818_._3_._peg_._1785 | -
2'-Deoxyguanosine 5'-triphosphate:oxydized-thioredoxin 2'-oxidoreductase | GTP + trdrd → H2O + dGTP + trdox | cytosol | 1.17.4.2 | 1423818_._3_._peg_._1717 | -
ATP:deoxyguanosine 5'-phosphotransferase | ATP + Deoxyguanosine ⇌ ADP + H+ + dGMP | cytosol | 2.7.1.113 | (1423818_._3_._peg_._326 and 1423818_._3_._peg_._326) or 1423818_._3_._peg_._326 | -
ATP:(d)GMP phosphotransferase | ATP + H+ + dGMP ⇌ ADP + dGDP | cytosol | 2.7.4.12, 2.7.4.8 | 1423818_._3_._peg_._1345 or 1423818_._3_._peg_._1345 | -
AMP:diphosphate phospho-D-ribosyltransferase | PRPP + Adenine → PPi + AMP + H+ | cytosol | 2.4.2.7, 2.4.2.8 | 1423818_._3_._peg_._1263 | -
5-phosphoribosylamine:diphosphate phospho-alpha-D-ribosyltransferase (glutamate-amidating) | H2O + L-Glutamine + PRPP → PPi + L-Glutamate + H+ + 5-Phosphoribosylamine | cytosol | 2.4.2.14 | 1423818_._3_._peg_._1298 or 1423818_._3_._peg_._893 | -
5-Phospho-D-ribosylamine:glycine ligase (ADP-forming) | ATP + Glycine + 5-Phosphoribosylamine → ADP + Phosphate + H+ + GAR | cytosol | 6.3.4.13 | 1423818_._3_._peg_._1294 | -
GMP:diphosphate 5-phospho-alpha-D-ribosyltransferase | PRPP + Guanine → PPi + H+ + GMP | cytosol | 2.4.2.22, 2.4.2.7, 2.4.2.8 | 1423818_._3_._peg_._838 | -
inosine-5'-phosphate:NADP+ oxidoreductase (aminating) | NADPH + 2 H+ + GMP → NADP + NH3 + IMP | cytosol | 1.6.6.8, 1.7.1.7 | 1423818_._3_._peg_._1697 | -
ATP:GMP phosphotransferase | ATP + H+ + GMP ⇌ ADP + GDP | cytosol | 2.7.4.8 | 1423818_._3_._peg_._1345 or 1423818_._3_._peg_._1345 | -
1-(5-Phosphoribosyl)-5-amino-4-carboxyimidazole:L-aspartate ligase (ADP-forming) | ATP + L-Aspartate + 5'-Phosphoribosyl-4-carboxy-5-aminoimidazole → ADP + Phosphate + H+ + SAICAR | cytosol | 6.3.2.6 | 1423818_._3_._peg_._1302 or 1423818_._3_._peg_._1297 | -
ADPribose ribophosphohydrolase | H2O + ADPribose → AMP + 2 H+ + ribose-5-phosphate | cytosol | 3.6.1.-, 3.6.1.13, 3.6.1.21 | 1423818_._3_._peg_._391 | -
ATP:deoxyadenosine 5'-phosphotransferase | ATP + Deoxyadenosine ⇌ ADP + H+ + dAMP | cytosol | 2.7.1.76 | 1423818_._3_._peg_._326 and 1423818_._3_._peg_._326 | -
ATP:dAMP phosphotransferase | ATP + H+ + dAMP ⇌ ADP + dADP | cytosol | 2.7.4.11, 2.7.4.3 | 1423818_._3_._peg_._874 | -
2'-Deoxyadenosine 5'-diphosphate:oxidized-thioredoxin 2'-oxidoreductase | ADP + trdrd → H2O + dADP + trdox | cytosol | 1.17.4.1 | 1423818_._3_._peg_._83 and 1423818_._3_._peg_._84 and 1423818_._3_._peg_._85 | -
ATP:GTP 3'-diphosphotransferase | ATP + GTP ⇌ AMP + 2 H+ + Guanosine 5'-triphosphate,3'-diphosphate | cytosol | 2.7.6.5 | 1423818_._3_._peg_._2080 or (1423818_._3_._peg_._1133 or 1423818_._3_._peg_._245) | -
ATP:adenosine 5'-phosphotransferase | ATP + Adenosine ⇌ ADP + AMP + H+ | cytosol | 2.7.1.20, 2.7.1.74 | 1423818_._3_._peg_._1603 | -
2'-Deoxyguanosine 5'-diphosphate:oxidized-thioredoxin 2'-oxidoreductase | GDP + trdrd → H2O + dGDP + trdox | cytosol | 1.17.4.1 | 1423818_._3_._peg_._83 and 1423818_._3_._peg_._84 and 1423818_._3_._peg_._85 | -
ATP:carbamate phosphotransferase | ATP + CO2 + NH3 ⇌ ADP + 2 H+ + Carbamoylphosphate | cytosol | 2.7.2.2 | 1423818_._3_._peg_._1631 | -
5-Hydroxyisourate amidohydrolase | H2O + 5-Hydroxyisourate → H+ + 5-Hydroxy-2-oxo-4-ureido-2,5-dihydro-1H-imidazole-5-carboxylate | cytosol | 3.5.2.17 | 1423818_._3_._peg_._529 | -
rxn04457 | 5-Hydroxy-2-oxo-4-ureido-2,5-dihydro-1H-imidazole-5-carboxylate → CO2 + (R)-Allantoin | cytosol | - | - | -
Guanine aminohydrolase | H2O + H+ + Guanine → NH3 + XAN | cytosol | 3.5.4.3 | 1423818_._3_._peg_._506 | -
XMP:pyrophosphate phosphoribosyltransferase | PRPP + XAN → PPi + H+ + XMP | cytosol | 2.4.2.22, 2.4.2.8 | 1423818_._3_._peg_._838 or 1423818_._3_._peg_._2152 | -
2'-Deoxyadenosine 5'-triphosphate:oxydized-thioredoxin 2'-oxidoreductase | ATP + trdrd → H2O + dATP + trdox | cytosol | 1.17.4.2 | 1423818_._3_._peg_._1717 | -
ATP:GDP phosphotransferase | ATP + GDP → ADP + GTP | cytosol | 2.7.4.6 | - | -

Genes: 1423818_._3_._peg_._838, 1423818_._3_._peg_._1181, 1423818_._3_._peg_._647, 1423818_._3_._peg_._2150, 1423818_._3_._peg_._2080, 1423818_._3_._peg_._1697, 1423818_._3_._peg_._874, 1423818_._3_._peg_._2420, 1423818_._3_._peg_._1717, 1423818_._3_._peg_._326, 1423818_._3_._peg_._1263, 1423818_._3_._peg_._1298, 1423818_._3_._peg_._893, 1423818_._3_._peg_._2396, 1423818_._3_._peg_._1345, 1423818_._3_._peg_._1302, 1423818_._3_._peg_._1297, 1423818_._3_._peg_._2152, 1423818_._3_._peg_._1295, 1423818_._3_._peg_._391, 1423818_._3_._peg_._1294, 1423818_._3_._peg_._83, 1423818_._3_._peg_._84, 1423818_._3_._peg_._85, 1423818_._3_._peg_._1133, 1423818_._3_._peg_._245, 1423818_._3_._peg_._1785, 1423818_._3_._peg_._1299, 1423818_._3_._peg_._1300, 1423818_._3_._peg_._1603, 1423818_._3_._peg_._1631, 1423818_._3_._peg_._529, 1423818_._3_._peg_._506, 1423818_._3_._peg_._1296